# beta-Alanine metabolism - Melaminivora suipulveris
KEGG pathway mela00410
Organism: Melaminivora suipulveris (Prokaryotes > Bacteria > Betaproteobacteria > Melaminivora)
Genes are placed on KEGG's reference pathway by orthology. The organism may not use every step.
Class: Metabolism > Metabolism of other amino acids

Reactions
Propanoyl-CoA <=> Propenoyl-CoA. Electron-transferring flavoprotein + Propanoyl-CoA <=> Reduced electron-transferring flavoprotein + Propenoyl-CoA (R04432, EC 1.3.8.1). Catalysed by butyryl-CoA dehydrogenase: C6568_11335.
Propenoyl-CoA <=> 3-Hydroxypropionyl-CoA. 3-Hydroxypropionyl-CoA <=> Propenoyl-CoA + H2O (R03045, EC 4.2.1.17). Catalysed by enoyl-CoA hydratase: C6568_12030; 3-hydroxyacyl-CoA dehydrogenase / enoyl-CoA hydratase / 3-hydroxybutyryl-CoA epimerase: C6568_13675.
3-Oxopropanoate => Acetyl-CoA. 3-Oxopropanoate + CoA + NAD+ <=> Acetyl-CoA + CO2 + NADH + H+ (R00705, EC 1.2.1.18, 1.2.1.27). Catalysed by malonate-semialdehyde dehydrogenase (acetylating) / methylmalonate-semialdehyde dehydrogenase: mmsA (C6568_17175), mmsA (C6568_09145).
3-Oxopropanoate => Acetyl-CoA. 3-Oxopropanoate + CoA + NADP+ <=> Acetyl-CoA + CO2 + NADPH + H+ (R00706, EC 1.2.1.18). Catalysed by malonate-semialdehyde dehydrogenase (acetylating) / methylmalonate-semialdehyde dehydrogenase: mmsA.
3-Oxopropanoate <=> beta-Alanine. L-Alanine + 3-Oxopropanoate <=> Pyruvate + beta-Alanine (R00907, EC 2.6.1.18). Catalysed by beta-alanine--pyruvate transaminase: C6568_09140.
Malonyl-CoA => Acetyl-CoA. Malonyl-CoA <=> Acetyl-CoA + CO2 (R00233, EC 4.1.1.9). Catalysed by malonyl-CoA decarboxylase: C6568_02355.
3-Ureidopropionate <=> beta-Alanine. 3-Ureidopropionate + H2O <=> beta-Alanine + CO2 + Ammonia (R00905, EC 3.5.1.6). Catalysed by beta-ureidopropionase / N-carbamoyl-L-amino-acid hydrolase: uraD (C6568_14180), C6568_09180.
3-Aminopropanal => beta-Alanine. 3-Aminopropanal + NAD+ + H2O <=> beta-Alanine + NADH + H+ (R00904, EC 1.2.1.3). Catalysed by aldehyde dehydrogenase (NAD+): C6568_01395.
4-Aminobutyraldehyde => 4-Aminobutanoate. 4-Aminobutyraldehyde + NAD+ + H2O <=> 4-Aminobutanoate + NADH + H+ (R02549, EC 1.2.1.3). Catalysed by aldehyde dehydrogenase (NAD+): C6568_01395.
